Valine, leucine and isoleucine degradation in Streptacidiphilus oryzae TH49
Subsystem of EMBL GEMs Streptacidiphilus oryzae TH49, a genome-scale metabolic model of Streptacidiphilus oryzae TH49. It holds 5 reactions and 4 genes.
The model file names no subsystems; reactions are grouped by the subsystem or pathway that their identifiers have in BiGG, VMH, KEGG or MetaCyc, so a group may be only a fragment of its pathway.

reaction | equation | compartment | EC | gene rule | PMID
ECOAH12: 3-hydroxyacyl-CoA dehydratase (3-hydroxyisobutyryl-CoA) (mitochondria) | H2O + 2-Methylprop-2-enoyl-CoA => (S)-3-Hydroxyisobutyryl-CoA | cytosol | 4.2.1.17 | - | -
ECOAH9ir: 2 Methylprop 2 enoyl CoA  2 Methylbut 2 enoyl CoA | H2O + Trans-2-Methylbut-2-enoyl-CoA <=> (S)-3-Hydroxy-2-methylbutyryl-CoA | cytosol | 4.2.1.17 | WP_037568518.1 or WP_051939952.1 | -
HACD9: 3 hydroxyacyl CoA dehydrogenase  2 Methylacetoacetyl CoA | NAD+ + (S)-3-Hydroxy-2-methylbutyryl-CoA <=> H+ + NADH + 2-Methyl-3-acetoacetyl-CoA | cytosol | 1.1.1.35 | - | -
MACCOAT: 2-Methylacetyl-CoA thiolase | CoA + 2-Methyl-3-acetoacetyl-CoA => Acetyl-CoA + Propanoyl-CoA | cytosol | 2.3.1.9 | WP_037573406.1 or WP_037576866.1 | -
OIVD3: 2-oxoisovalerate dehydrogenase (acylating; 3-methyl-2-oxopentanoate) | (S)-3-Methyl-2-oxopentanoate + CoA + NAD+ => CO2 + NADH + 2-Methylbutanoyl-CoA | cytosol | 1.2.1.25 | - | -